Organism: Leptotrichia trevisanii. Proteins placed by automatic annotation (unreviewed entries).

Other members. Genes: JMUB3870_1802 (A0A510K238), JMUB3870_2177 (A0A510K2Z6)

Pathway: sucrose metabolism (glycan biosynthesis) in Leptotrichia trevisanii.
